Pentose phosphate pathway in Streptomyces palmae

Class: Carbohydrate degradation. Proteins placed by automatic annotation (unreviewed entries).

Sub-pathway: D-glyceraldehyde 3-phosphate and beta-D-fructose 6-phosphate from D-ribose 5-phosphate and D-xylulose 5-phosphate (non-oxidative stage)
Step 2 of 3: transaldolase (EC 2.2.1.2). Genes: tal (E4099_24260, A0A4Z0GKW5)
  D-sedoheptulose 7-phosphate + D-glyceraldehyde 3-phosphate = D-erythrose 4-phosphate + beta-D-fructose 6-phosphate [RHEA:17053]

Sub-pathway: D-ribulose 5-phosphate from D-glucose 6-phosphate (oxidative stage)
Step 1 of 3: glucose-6-phosphate dehydrogenase (NADP(+)) (EC 1.1.1.49); glucose-6-phosphate dehydrogenase [NAD(P)(+)] (EC 1.1.1.363). Genes: zwf (E4099_24255, A0A4Z0GHR1), zwf (E4099_01130, A0A4Z0HFI3)
  D-glucose 6-phosphate + NADP(+) = 6-phospho-D-glucono-1,5-lactone + NADPH + H(+) [RHEA:15841]
Step 2 of 3: 6-phosphogluconolactonase (EC 3.1.1.31). Genes: pgl (E4099_24245, A0A4Z0GI78)
  6-phospho-D-glucono-1,5-lactone + H2O = 6-phospho-D-gluconate + H(+) [RHEA:12556]
Step 3 of 3: phosphogluconate dehydrogenase (NADP(+)-dependent, decarboxylating) (EC 1.1.1.44). Genes: gndA (E4099_26230, A0A4Z0GFV6)
  6-phospho-D-gluconate + NADP(+) = D-ribulose 5-phosphate + CO2 + NADPH [RHEA:10116]
